Pathway: Propanoate metabolism - Bacteroides ovatus
KEGG pathway boa00640
Organism: Bacteroides ovatus (Prokaryotes > Bacteria > Bacteroidota > Bacteroides)
Genes are placed on KEGG's reference pathway by orthology. The organism may not use every step.
Class: Metabolism > Carbohydrate metabolism

Propanoyl-CoA metabolism, propanoyl-CoA => succinyl-CoA (module M00741, partly present):
(1) Propanoyl-CoA => (S)-Methylmalonyl-CoA. ATP + Propanoyl-CoA + HCO3- <=> ADP + Orthophosphate + (S)-Methylmalonyl-CoA (R01859, EC 6.4.1.3). Catalysed by propionyl-CoA carboxylase beta subunit: accD5_3 (Bovatus_01940), accD5_1 (Bovatus_01494).
(2) (S)-Methylmalonyl-CoA <=> (R)-Methylmalonyl-CoA. (R)-Methylmalonyl-CoA <=> (S)-Methylmalonyl-CoA (R02765, EC 5.1.99.1). Catalysed by methylmalonyl-CoA/ethylmalonyl-CoA epimerase: Bovatus_01767.
(3) (R)-Methylmalonyl-CoA <=> Succinyl-CoA (R00833, EC 5.4.99.2). Catalysed by methylmalonyl-CoA mutase: mutB (Bovatus_02142), mutA (Bovatus_02143).

Further reactions:
  Propanoyl-CoA <=> Propionyladenylate. Propionyladenylate + CoA <=> AMP + Propanoyl-CoA (R00926, EC 6.2.1.1). Catalysed by acetyl-CoA synthetase: acsA (Bovatus_03870).
  Propionyladenylate <=> Propanoate. ATP + Propanoate <=> Diphosphate + Propionyladenylate (R01354, EC 6.2.1.1). Catalysed by acetyl-CoA synthetase: acsA.
  Propanoate <=> Propanoyl-CoA. ATP + Propanoate + CoA <=> ADP + Orthophosphate + Propanoyl-CoA (R00920, EC 6.2.1.13). Catalysed by acetate---CoA ligase (ADP-forming): Bovatus_03016.
  Propanoyl phosphate <=> Propanoyl-CoA. Propanoyl-CoA + Orthophosphate <=> Propanoyl phosphate + CoA (R00921, EC 2.3.1.8). Catalysed by phosphate acetyltransferase: pta_2 (Bovatus_03789).
  2-Oxobutanoate <=> Propanoyl-CoA. 2-Oxobutanoate + CoA <=> Propanoyl-CoA + Formate (R06987, EC 2.3.1.54). Catalysed by formate C-acetyltransferase: pflB (Bovatus_04977).
  Thiamin diphosphate + 2-Oxobutanoate => 2-(alpha-Hydroxypropyl)thiamine diphosphate. 2-Oxobutanoate + Thiamin diphosphate <=> 2-(alpha-Hydroxypropyl)thiamine diphosphate + CO2 (R10996, EC 1.2.4.4). Catalysed by 2-oxoisovalerate dehydrogenase E1 component: bfmBAB (Bovatus_00157).
  2-(alpha-Hydroxypropyl)thiamine diphosphate + Enzyme N6-(lipoyl)lysine <=> Enzyme N6-(S-propyldihydrolipoyl)lysine + Thiamin diphosphate (R10997, EC 1.2.4.4). Catalysed by 2-oxoisovalerate dehydrogenase E1 component: bfmBAB.
  Enzyme N6-(dihydrolipoyl)lysine => Enzyme N6-(lipoyl)lysine. Enzyme N6-(dihydrolipoyl)lysine + NAD+ <=> Enzyme N6-(lipoyl)lysine + NADH + H+ (R07618, EC 1.8.1.4). Catalysed by dihydrolipoyl dehydrogenase: lpd (Bovatus_00154), Bovatus_03272.
  Propanoate <=> Propanoyl phosphate. ATP + Propanoate <=> ADP + Propanoyl phosphate (R01353, EC 2.7.2.1). Catalysed by acetate kinase: ackA (Bovatus_03790).
  Acetyl-CoA => Malonyl-CoA. ATP + Acetyl-CoA + HCO3- <=> ADP + Orthophosphate + Malonyl-CoA (R00742, EC 6.4.1.2). Catalysed by acetyl-CoA carboxylase, biotin carboxylase subunit: cfiB_2 (Bovatus_01938), cfiB_1 (Bovatus_01493).
  Succinate <=> Succinyl-CoA. ATP + Succinate + CoA <=> ADP + Orthophosphate + Succinyl-CoA (R00405, EC 6.2.1.5). Catalysed by succinyl-CoA synthetase alpha subunit: sucD (Bovatus_00833); succinyl-CoA synthetase beta subunit: sucC (Bovatus_00832).
  Glycerone phosphate => Methylglyoxal. Glycerone phosphate <=> Methylglyoxal + Orthophosphate (R01016, EC 4.2.3.3). Catalysed by methylglyoxal synthase: mgsA (Bovatus_02220).
  Methylglyoxal => Hydroxyacetone. Methylglyoxal + NADPH + H+ <=> Hydroxyacetone + NADP+ (R02528, EC 1.1.1.-). Catalysed by NADP-dependent alcohol dehydrogenase: yqhD (Bovatus_01214).
  Propane-1,2-diol <=> (S)-Lactaldehyde. Propane-1,2-diol + NAD+ <=> (S)-Lactaldehyde + NADH + H+ (R02257, EC 1.1.1.77). Catalysed by lactaldehyde reductase: fucO (Bovatus_03889).

Compounds on the reference map, across all species:
Acetyl-CoA; Succinate; Thiamin diphosphate; Malonyl-CoA; Succinyl-CoA; beta-Alanine; Propanoyl-CoA; 2-Oxobutanoate; Glycerone phosphate; Propanoate; (S)-Lactate; 3-Oxopropanoate; (S)-Lactaldehyde; Propanal; Acrylic acid; Methylglyoxal; Propane-1,2-diol; (S)-Methylmalonyl-CoA; Propynoate; Lactoyl-CoA; Propenoyl-CoA; 3-Hydroxypropanoate; (R)-Methylmalonyl-CoA; Methylmalonate; 2-Methylcitrate; beta-Alanyl-CoA; Propanoyl phosphate; (Z)-But-2-ene-1,2,3-tricarboxylate; (2S,3R)-3-Hydroxybutane-1,2,3-tricarboxylate; Hydroxyacetone; 3-Hydroxypropionyl-CoA; Propane-1-ol; Propionyladenylate; 2-Hydroxybutanoic acid; 3-Oxopropionyl-CoA; (S)-Methylmalonate semialdehyde; Enzyme N6-(lipoyl)lysine; Enzyme N6-(dihydrolipoyl)lysine; 2-(alpha-Hydroxypropyl)thiamine diphosphate; Enzyme N6-(S-propyldihydrolipoyl)lysine; 2-Methyl-trans-aconitate

Related pathways:
  Glycolysis / Gluconeogenesis; Citrate cycle (TCA cycle); Glycine, serine and threonine metabolism; Cysteine and methionine metabolism; Valine, leucine and isoleucine degradation; beta-Alanine metabolism; Pyruvate metabolism; C5-Branched dibasic acid metabolism; Pantothenate and CoA biosynthesis
